Steroid biosynthesis in Corynebacterium wankanglinii
Subsystem of 2735136.5 (emmamglass/ProbioticsAndWomensHealth), a genome-scale metabolic model of Corynebacterium wankanglinii. It holds 7 reactions and 1 gene.
The model file names no subsystems; reactions are grouped by the subsystem or pathway that their identifiers have in BiGG, VMH, KEGG or MetaCyc, so a group may be only a fragment of its pathway.
The model names genes by KEGG entries, such as blag:BLTE_05860. These are probably homologs, not this organism's own genes.

1. rxn07319, EC 1.3.1.72
   Isofucosterol + NADPH + H+ <=> Sitosterol + NADP  (cytosol)
   Genes: blag:BLTE_05860

2. rxn11682, EC 1.3.1.72
   7-Dehydrodesmosterol + NADPH + H+ <=> Provitamin D3 + NADP  (cytosol)
   Genes: blag:BLTE_05860

3. lanosterol delta24-reductase, EC 1.3.1.72
   Lanosterol + NADPH + H+ <=> 24,25-Dihydrolanosterol + NADP  (cytosol)
   Genes: blag:BLTE_05860

4. RXN66-28, EC 1.3.1.72
   Desmosterol + NADPH + H+ <=> Cholesterol + NADP  (cytosol)
   Genes: blag:BLTE_05860

5. R07493, EC 1.3.1.72
   24-Methylenecholesterol + NADPH + H+ <=> Campesterol + NADP  (cytosol)
   Genes: blag:BLTE_05860

6. rxn03007, EC 1.3.1.72
   Zymostenol + NADP <=> Zymosterol + NADPH + H+  (cytosol)
   Genes: blag:BLTE_05860

7. rxn11681, EC 1.3.1.72
   14-Demethyllanosterol + NADPH + H+ <=> 4,4-Dimethyl-5alpha-cholesta-8-en-3beta-ol + NADP  (cytosol)
   Genes: blag:BLTE_05860